Aeromonas_bestiarum_S12_bc12_testmultiplegenomes (TheMEMOLab/SalmonMicrobialGenomeAtlas_SMGA): Exchange/demand reaction
Organism: Aeromonas bestiarum
118 reactions and 107 genes.

reaction | equation | compartment | EC | gene rule | PMID
DM_atp_c_: Demand for ATP, Cytosolic | ATP + Water → ADP + proton + hydrogenphosphate | cytosol | - | - | -
dreplication: DNA replication | → DNA replication | cytosol | - | Aeromonas_bestiarum_S12_bc12__testmultiplegenomes.RAST.CDS.2771 or (Aeromonas_bestiarum_S12_bc12__testmultiplegenomes.RAST.CDS.4421 and Aeromonas_bestiarum_S12_bc12__testmultiplegenomes.RAST.CDS.3187 and Aeromonas_bestiarum_S12_bc12__testmultiplegenomes.RAST.CDS.1342 and Aeromonas_bestiarum_S12_bc12__testmultiplegenomes.RAST.CDS.1341 and Aeromonas_bestiarum_S12_bc12__testmultiplegenomes.RAST.CDS.2066 and (Aeromonas_bestiarum_S12_bc12__testmultiplegenomes.RAST.CDS.3223 or Aeromonas_bestiarum_S12_bc12__testmultiplegenomes.RAST.CDS.3222) and Aeromonas_bestiarum_S12_bc12__testmultiplegenomes.RAST.CDS.2145 and Aeromonas_bestiarum_S12_bc12__testmultiplegenomes.RAST.CDS.47 and Aeromonas_bestiarum_S12_bc12__testmultiplegenomes.RAST.CDS.1009 and Aeromonas_bestiarum_S12_bc12__testmultiplegenomes.RAST.CDS.1154 and Aeromonas_bestiarum_S12_bc12__testmultiplegenomes.RAST.CDS.4418 and Aeromonas_bestiarum_S12_bc12__testmultiplegenomes.RAST.CDS.4420 and Aeromonas_bestiarum_S12_bc12__testmultiplegenomes.RAST.CDS.2195 and Aeromonas_bestiarum_S12_bc12__testmultiplegenomes.RAST.CDS.255) or Aeromonas_bestiarum_S12_bc12__testmultiplegenomes.RAST.CDS.2299 or Aeromonas_bestiarum_S12_bc12__testmultiplegenomes.RAST.CDS.542 or Aeromonas_bestiarum_S12_bc12__testmultiplegenomes.RAST.CDS.3627 | -
pbiosynthesis: Protein biosynthesis | → Protein biosynthesis | cytosol | - | (Aeromonas_bestiarum_S12_bc12__testmultiplegenomes.RAST.CDS.4187 and Aeromonas_bestiarum_S12_bc12__testmultiplegenomes.RAST.CDS.3756 and Aeromonas_bestiarum_S12_bc12__testmultiplegenomes.RAST.CDS.4168 and Aeromonas_bestiarum_S12_bc12__testmultiplegenomes.RAST.CDS.305 and Aeromonas_bestiarum_S12_bc12__testmultiplegenomes.RAST.CDS.4186 and Aeromonas_bestiarum_S12_bc12__testmultiplegenomes.RAST.CDS.3787 and Aeromonas_bestiarum_S12_bc12__testmultiplegenomes.RAST.CDS.4181 and Aeromonas_bestiarum_S12_bc12__testmultiplegenomes.RAST.CDS.965 and Aeromonas_bestiarum_S12_bc12__testmultiplegenomes.RAST.CDS.4180 and Aeromonas_bestiarum_S12_bc12__testmultiplegenomes.RAST.CDS.4189 and Aeromonas_bestiarum_S12_bc12__testmultiplegenomes.RAST.CDS.4194 and Aeromonas_bestiarum_S12_bc12__testmultiplegenomes.RAST.CDS.2075 and Aeromonas_bestiarum_S12_bc12__testmultiplegenomes.RAST.CDS.2072 and Aeromonas_bestiarum_S12_bc12__testmultiplegenomes.RAST.CDS.4426 and Aeromonas_bestiarum_S12_bc12__testmultiplegenomes.RAST.CDS.2073 and Aeromonas_bestiarum_S12_bc12__testmultiplegenomes.RAST.CDS.4193 and Aeromonas_bestiarum_S12_bc12__testmultiplegenomes.RAST.CDS.4342 and Aeromonas_bestiarum_S12_bc12__testmultiplegenomes.RAST.CDS.4341 and Aeromonas_bestiarum_S12_bc12__testmultiplegenomes.RAST.CDS.4252 and Aeromonas_bestiarum_S12_bc12__testmultiplegenomes.RAST.CDS.2819 and Aeromonas_bestiarum_S12_bc12__testmultiplegenomes.RAST.CDS.1875 and (Aeromonas_bestiarum_S12_bc12__testmultiplegenomes.RAST.CDS.815 or Aeromonas_bestiarum_S12_bc12__testmultiplegenomes.RAST.CDS.814) and (Aeromonas_bestiarum_S12_bc12__testmultiplegenomes.RAST.CDS.48 or Aeromonas_bestiarum_S12_bc12__testmultiplegenomes.RAST.CDS.1876) and Aeromonas_bestiarum_S12_bc12__testmultiplegenomes.RAST.CDS.3804 and Aeromonas_bestiarum_S12_bc12__testmultiplegenomes.RAST.CDS.192 and Aeromonas_bestiarum_S12_bc12__testmultiplegenomes.RAST.CDS.2155 and Aeromonas_bestiarum_S12_bc12__testmultiplegenomes.RAST.CDS.2172 and Aeromonas_bestiarum_S12_bc12__testmultiplegenomes.RAST.CDS.1828 and Aeromonas_bestiarum_S12_bc12__testmultiplegenomes.RAST.CDS.3784 and Aeromonas_bestiarum_S12_bc12__testmultiplegenomes.RAST.CDS.4178 and Aeromonas_bestiarum_S12_bc12__testmultiplegenomes.RAST.CDS.4183 and Aeromonas_bestiarum_S12_bc12__testmultiplegenomes.RAST.CDS.3755 and Aeromonas_bestiarum_S12_bc12__testmultiplegenomes.RAST.CDS.4170 and Aeromonas_bestiarum_S12_bc12__testmultiplegenomes.RAST.CDS.4184 and Aeromonas_bestiarum_S12_bc12__testmultiplegenomes.RAST.CDS.1011 and Aeromonas_bestiarum_S12_bc12__testmultiplegenomes.RAST.CDS.181 and Aeromonas_bestiarum_S12_bc12__testmultiplegenomes.RAST.CDS.4174 and Aeromonas_bestiarum_S12_bc12__testmultiplegenomes.RAST.CDS.4179 and Aeromonas_bestiarum_S12_bc12__testmultiplegenomes.RAST.CDS.1558 and Aeromonas_bestiarum_S12_bc12__testmultiplegenomes.RAST.CDS.306 and Aeromonas_bestiarum_S12_bc12__testmultiplegenomes.RAST.CDS.4176 and Aeromonas_bestiarum_S12_bc12__testmultiplegenomes.RAST.CDS.3629 and Aeromonas_bestiarum_S12_bc12__testmultiplegenomes.RAST.CDS.3531 and Aeromonas_bestiarum_S12_bc12__testmultiplegenomes.RAST.CDS.182 and Aeromonas_bestiarum_S12_bc12__testmultiplegenomes.RAST.CDS.97 and Aeromonas_bestiarum_S12_bc12__testmultiplegenomes.RAST.CDS.2859 and (Aeromonas_bestiarum_S12_bc12__testmultiplegenomes.RAST.CDS.4380 or Aeromonas_bestiarum_S12_bc12__testmultiplegenomes.RAST.CDS.1074) and Aeromonas_bestiarum_S12_bc12__testmultiplegenomes.RAST.CDS.4177 and Aeromonas_bestiarum_S12_bc12__testmultiplegenomes.RAST.CDS.4191 and Aeromonas_bestiarum_S12_bc12__testmultiplegenomes.RAST.CDS.4192 and (Aeromonas_bestiarum_S12_bc12__testmultiplegenomes.RAST.CDS.3908 or Aeromonas_bestiarum_S12_bc12__testmultiplegenomes.RAST.CDS.1140 or Aeromonas_bestiarum_S12_bc12__testmultiplegenomes.RAST.CDS.3907) and Aeromonas_bestiarum_S12_bc12__testmultiplegenomes.RAST.CDS.2074 and Aeromonas_bestiarum_S12_bc12__testmultiplegenomes.RAST.CDS.4190 and Aeromonas_bestiarum_S12_bc12__testmultiplegenomes.RAST.CDS.3530 and Aeromonas_bestiarum_S12_bc12__testmultiplegenomes.RAST.CDS.3754 and Aeromonas_bestiarum_S12_bc12__testmultiplegenomes.RAST.CDS.3239 and Aeromonas_bestiarum_S12_bc12__testmultiplegenomes.RAST.CDS.4188 and Aeromonas_bestiarum_S12_bc12__testmultiplegenomes.RAST.CDS.4175 and Aeromonas_bestiarum_S12_bc12__testmultiplegenomes.RAST.CDS.2070 and Aeromonas_bestiarum_S12_bc12__testmultiplegenomes.RAST.CDS.3801 and Aeromonas_bestiarum_S12_bc12__testmultiplegenomes.RAST.CDS.2549 and Aeromonas_bestiarum_S12_bc12__testmultiplegenomes.RAST.CDS.535 and Aeromonas_bestiarum_S12_bc12__testmultiplegenomes.RAST.CDS.4182 and Aeromonas_bestiarum_S12_bc12__testmultiplegenomes.RAST.CDS.191 and Aeromonas_bestiarum_S12_bc12__testmultiplegenomes.RAST.CDS.894 and Aeromonas_bestiarum_S12_bc12__testmultiplegenomes.RAST.CDS.4171 and Aeromonas_bestiarum_S12_bc12__testmultiplegenomes.RAST.CDS.541 and Aeromonas_bestiarum_S12_bc12__testmultiplegenomes.RAST.CDS.4172 and Aeromonas_bestiarum_S12_bc12__testmultiplegenomes.RAST.CDS.4525 and Aeromonas_bestiarum_S12_bc12__testmultiplegenomes.RAST.CDS.4526 and Aeromonas_bestiarum_S12_bc12__testmultiplegenomes.RAST.CDS.4185) or Aeromonas_bestiarum_S12_bc12__testmultiplegenomes.RAST.CDS.3206 or Aeromonas_bestiarum_S12_bc12__testmultiplegenomes.RAST.CDS.2187 or Aeromonas_bestiarum_S12_bc12__testmultiplegenomes.RAST.CDS.180 or Aeromonas_bestiarum_S12_bc12__testmultiplegenomes.RAST.CDS.183 | -
rtranscription: RNA transcription | → RNA transcription | cytosol | - | Aeromonas_bestiarum_S12_bc12__testmultiplegenomes.RAST.CDS.4169 and Aeromonas_bestiarum_S12_bc12__testmultiplegenomes.RAST.CDS.3662 and (Aeromonas_bestiarum_S12_bc12__testmultiplegenomes.RAST.CDS.185 or Aeromonas_bestiarum_S12_bc12__testmultiplegenomes.RAST.CDS.184) and Aeromonas_bestiarum_S12_bc12__testmultiplegenomes.RAST.CDS.961 and (Aeromonas_bestiarum_S12_bc12__testmultiplegenomes.RAST.CDS.184 or Aeromonas_bestiarum_S12_bc12__testmultiplegenomes.RAST.CDS.185) and Aeromonas_bestiarum_S12_bc12__testmultiplegenomes.RAST.CDS.1884 and Aeromonas_bestiarum_S12_bc12__testmultiplegenomes.RAST.CDS.3626 and Aeromonas_bestiarum_S12_bc12__testmultiplegenomes.RAST.CDS.4427 | -
Boundary reactions, cytosol, leaves the system: 5-deoxyribose; Hydroquinone; KDO(2)-lipid IV(A) with laurate.
Boundary reactions, cytosol, both ways: 4,5-dihydroxy-2,3-pentanedione; Produced biomass.
Boundary reactions, extracellular space, both ways: 1,5-Diaminopentane; 2-Hydroxyphenylacetate; Acetate; Acetaldehyde; N-acetyl-D-glucosamine; Adenine; Adenosylcobalamin; D-alanine; L-alanine; D-Alanyl-D-alanine; L-arabinose; Arbutin; L-arginine; L-aspartate; Biotin; calcium(2+); Cob(I)alamin; Cadmium; L-cysteinylglycine; Choline; N,N-diacetylchitobiose; Citrate; Chloride; Carbon dioxide; Co2+; Cu2+; Deoxycytidine; Ethanol; Fe2+; Fe3+; Ferrichrome; Formate; D-Fructose; L-Fucose 1-phosphate; Fumarate; D-Glucose 6-phosphate; D-Galactose; galactitol; D-Glucosamine; glycolaldehyde; D-glucose; L-glutamine; L-glutamate; glycine betaine; Glycerol; Glycerol 3-phosphate; Gly-Cys; proton; Water; Hexadecanoate (n-C16:0); Hg2+; L-histidine; Hypoxanthine; L-isoleucine; Indole; potassium; D-lactate; L-leucine; L-lysine; L-malate; Maltose; Maltohexaose; maltotriose; D-Mannose; D-Mannose 6-phosphate; D-Methionine; L-methionine; L-methionine-R-sulfoxide; L-Methionine Sulfoxide; magnesium; Mn2+; D-Mannitol; Sodium; Ammonium; nickel; NMN; O2; octadecanoate (n-C18:0); Ornithine; oxalate(2-); Lead; L-phenylalanine; Protoheme; hydrogenphosphate; (R)-Pantothenate; Diphosphate; Phenylpropanoate; L-proline; Putrescine; D-ribose; Riboflavin; Salicin; D-glucitol; L-serine; Siroheme; sulfate; Spermidine; Succinate; Sucrose; Thiamin; Trehalose; L-tryptophan; thiosulfate(2-); tetradecanoate (n-C14:0); L-tyrosine; uracil; L-valine; Xanthine; Zinc.